A KEGG organism pathway
Organism: Triplophysa rosa (Eukaryotes > Animals > Fishes > Cypriniformes)
Derived from the reference map by orthology, which does not show that the pathway is active here.

[Reactions]
- Phenylpyruvate <=> L-Phenylalanine. L-Phenylalanine + 2-Oxoglutarate <=> Phenylpyruvate + L-Glutamate (R00694, EC 2.6.1.1, 2.6.1.5). Catalysed by tyrosine aminotransferase: tat (130563217); aspartate aminotransferase, cytoplasmic: got1 (130559666), got1l1 (130568332); aspartate aminotransferase, mitochondrial: got2b (130559128), got2a (130563059).
- Phenylpyruvate => 2-Hydroxyphenylacetate. Phenylpyruvate + Oxygen <=> 2-Hydroxyphenylacetate + CO2 (R01372, EC 1.13.11.27). Catalysed by 4-hydroxyphenylpyruvate dioxygenase: hpdb (130568343), hpda (130570591).
- Phenylacetaldehyde <=> Phenylacetic acid. Phenylacetaldehyde + NAD+ + H2O <=> Phenylacetic acid + NADH + H+ (R02536, EC 1.2.1.5). Catalysed by aldehyde dehydrogenase (NAD(P)+): aldh3b1 (130561200).
- Phenylacetaldehyde <=> Phenylacetic acid. Phenylacetaldehyde + NADP+ + H2O <=> Phenylacetic acid + NADPH + H+ (R02537, EC 1.2.1.5). Catalysed by aldehyde dehydrogenase (NAD(P)+): aldh3b1.
- Phenylpyruvate <=> 2-Hydroxy-3-phenylpropenoate (R01378, EC 5.3.2.1). Catalysed by phenylpyruvate tautomerase: mif (130563963).
- L-Phenylalanine => Phenylpyruvate. L-Phenylalanine + H2O + Oxygen <=> Phenylpyruvate + Ammonia + Hydrogen peroxide (R00689, EC 1.4.3.2). Catalysed by L-amino-acid oxidase: il4i1 (130564943).
- L-Phenylalanine => Phenethylamine. L-Phenylalanine <=> Phenethylamine + CO2 (R00699, EC 4.1.1.28). Catalysed by aromatic-L-amino-acid/L-tryptophan decarboxylase: ddc (130558637).
- Phenethylamine <=> Phenylacetaldehyde. Phenethylamine + Oxygen + H2O <=> Phenylacetaldehyde + Ammonia + Hydrogen peroxide (R02613, EC 1.4.3.21, 1.4.3.4). Catalysed by monoamine oxidase: si:ch211-127i16.2 (130545636), maoa (130555952); primary-amine oxidase: aoc2 (130561519).
- L-Phenylalanine => L-Tyrosine. Tetrahydrobiopterin + L-Phenylalanine + Oxygen <=> Dihydrobiopterin + L-Tyrosine + H2O (R01795, EC 1.14.16.1). Catalysed by phenylalanine-4-hydroxylase: pah (130548156).

The pathway described above: Phenylalanine metabolism - Triplophysa rosa
KEGG pathway tros00360
Class: Metabolism > Amino acid metabolism
